Methionine Metabolism in Bifidobacterium psychraerophilum LMG 21775
Subsystem of EMBL GEMs Bifidobacterium psychraerophilum LMG 21775, a genome-scale metabolic model of Bifidobacterium psychraerophilum LMG 21775. It holds 24 reactions and 14 genes.
The model file names no subsystems; reactions are grouped by the subsystem or pathway that their identifiers have in BiGG, VMH, KEGG or MetaCyc, so a group may be only a fragment of its pathway.

1. Homoserine O trans acetylase (HSERTA), EC 2.3.1.31
   Acetyl-CoA + L-Homoserine <-> CoA + O Acetyl L homoserine  (cytosol)
   Genes: WP_033494618.1 or WP_033495497.1

2. O acetylhomoserine  thiol  lyase (AHSERL2), EC 2.5.1.49
   Hydrogen sulfide + O Acetyl L homoserine -> Acetate + H+ + L-Homocysteine  (cytosol)
   Genes: WP_033495497.1 or WP_033497689.1 or WP_033497726.1

3. Cystathionine beta synthase (CYSTS), EC 4.2.1.22
   L-Homocysteine + L-Serine -> L-Cystathionine + H2O  (cytosol)
   Genes: WP_033498242.1

4. Cystathionine g lyase (CYSTGL), EC 4.4.1.1
   L-Cystathionine + H2O -> 2-Oxobutanoate + L-Cysteine + Ammonium  (cytosol)
   Genes: WP_033497689.1 or WP_081884076.1

5. Metb1 (METB1), EC 2.5.1.48
   L-Cysteine + O Acetyl L homoserine -> Acetate + L-Cystathionine + H+  (cytosol)
   Genes: WP_033497689.1

6. Cystathionine b-lyase (CYSTL), EC 4.4.1.8
   L-Cystathionine + H2O -> L-Homocysteine + Ammonium + Pyruvate  (cytosol)
   Genes: WP_033495320.1 or WP_033495344.1 or WP_033495497.1 or WP_033497689.1

7. Homocysteine S-methyltransferase (HCYSMT), EC 2.1.1.10
   S-Adenosyl-L-methionine + L-Homocysteine -> S-Adenosyl-L-homocysteine + H+ + L-Methionine  (cytosol)

8. S-adenosylhomocysteine nucleosidase (AHCYSNS), EC 3.2.2.9
   S-Adenosyl-L-homocysteine + H2O -> Adenine + S-Ribosyl-L-homocysteine  (cytosol)
   Genes: WP_051921726.1

9. S-ribosylhomocysteine cleavage enzyme (RHCCE), EC 4.4.1.21
   S-Ribosyl-L-homocysteine -> 4,5-dihydroxy-2,3-pentanedione + L-Homocysteine  (cytosol)
   Genes: WP_033498285.1

10. 4,5-dihydroxy-2,3-pentanedione cyclization (spontaneous) (DHPTDCs2)
   4,5-dihydroxy-2,3-pentanedione -> (2R,4S)-2-methyl-2,4-dihydroxydihydrofuran-3-one  (cytosol)
   Genes: none (spontaneous)

11. (2R,4S)-2-methyl-2,3,3,4-tetrahydroxytetrahydrofuran synthesis (spontaneous) (MTHTHFSs)
   H2O + (2R,4S)-2-methyl-2,4-dihydroxydihydrofuran-3-one -> (2R,4S)-2-methyl-2,3,3,4-tetrahydroxytetrahydrofuran  (cytosol)
   Genes: none (spontaneous)

12. Methionine synthase (METS), EC 2.1.1.13
   5-Methyltetrahydrofolate + L-Homocysteine -> H+ + L-Methionine + 5,6,7,8-Tetrahydrofolate  (cytosol)
   Genes: WP_033496312.1

13. Methionine adenosyltransferase (METAT), EC 2.5.1.6
   ATP + H2O + L-Methionine -> S-Adenosyl-L-methionine + Phosphate + Diphosphate  (cytosol)
   Genes: WP_033496655.1

14. Cytosine 5 methyltransferase (CYTOM), EC 2.1.1.37
   S-Adenosyl-L-methionine + Cytosine <-> S-Adenosyl-L-homocysteine + H+ + 5-Methylcytosine  (cytosol)

15. Methionine g lyase (METGL), EC 4.4.1.11
   H2O + L-Methionine -> 2-Oxobutanoate + Ammonium + Methanethiol  (cytosol)
   Genes: WP_033494693.1

16. Methionine oxidation (spontaneous) (METOX1s)
   Hydrogen peroxide + L-Methionine -> H2O + L-Methionine Sulfoxide  (cytosol)
   Genes: none (spontaneous)

17. L-methionine-S-oxide reductase (METSOXR1), EC 1.8.4.14
   L-Methionine Sulfoxide + Reduced thioredoxin -> H2O + L-Methionine + Oxidized thioredoxin  (cytosol)
   Genes: WP_033497829.1

18. Methionine oxidation 2 (spontaneous) (METOX2s)
   Hydrogen peroxide + L-Methionine -> H2O + L-methionine-R-sulfoxide  (cytosol)
   Genes: none (spontaneous)

19. L-methionine-R-sulfoxide reductase (METSOXR2), EC 1.8.4.14
   L-methionine-R-sulfoxide + Reduced thioredoxin -> H2O + L-Methionine + Oxidized thioredoxin  (cytosol)
   Genes: WP_033497829.1

20. METS (METS_1), EC 2.1.1.13
   5-Methyltetrahydrofolate + L-Homocysteine -> L-Methionine + 5,6,7,8-Tetrahydrofolate  (cytosol)
   Genes: WP_033496312.1

21. O-succinylhomoserine lyase (L-cysteine) (SHSL1), EC 2.5.1.48
   L-Cysteine + O-Succinyl-L-homoserine -> L-Cystathionine + H+ + Succinate  (cytosol)
   Genes: WP_033495497.1 or WP_033497689.1

22. Homoserine O-succinyltransferase (HSST), EC 2.3.1.46
   L-Homoserine + Succinyl-CoA -> CoA + O-Succinyl-L-homoserine  (cytosol)
   Genes: WP_033494618.1

23. O-succinylhomoserine lyase (H2S) (SHSL2r), EC 2.5.1.48
   Hydrogen sulfide + O-Succinyl-L-homoserine -> H+ + L-Homocysteine + Succinate  (cytosol)
   Genes: WP_033495497.1 or WP_033497689.1

24. O succinylhomoserine lyase  elimination   reversible (SHSL4r), EC 4.2.99.9
   H2O + O-Succinyl-L-homoserine -> 2-Oxobutanoate + H+ + Ammonium + Succinate  (cytosol)
   Genes: WP_033497689.1

Genes: WP_051921726.1, WP_033495497.1, WP_033497689.1, WP_033497726.1, WP_081884076.1, WP_033495320.1, WP_033495344.1, WP_033498242.1, WP_033494618.1, WP_033496655.1, WP_033494693.1, WP_033496312.1, WP_033497829.1, WP_033498285.1